Organism: Selaginella moellendorffii
Source: MapMan bin assignment (PLAZA 5.0)

Genes assigned to this bin (3):
- SMO145G0082
- SMO364G0872
- SMO197G0094

MapMan bin: Carbohydrate metabolism > sucrose metabolism > biosynthesis > cytosolic fructose-1,6-bisphosphatase
Identifier: 3.1.2.3
Parent bin: Carbohydrate metabolism > sucrose metabolism > biosynthesis
